S-adenosylmethioninamine biosynthesis in Citrus sinensis

Class: Amine and polyamine biosynthesis. Proteins placed by automatic annotation (unreviewed entries).

Sub-pathway: S-adenosylmethioninamine from S-adenosyl-L-methionine
Step 1 of 1: adenosylmethionine decarboxylase (EC 4.1.1.50). Genes: SAMDC (C6G440), CISIN_1g039582mg (A0A067EYD7), CISIN_1g035670mg (A0A067F857), CISIN_1g0194112mg (A0A067FVN1), CISIN_1g041801mg (A0A067GHK3)
  S-adenosyl-L-methionine + H(+) = S-adenosyl 3-(methylsulfanyl)propylamine + CO2 [RHEA:15981]
